DTTP biosynthesis in Defluviitalea raffinosedens

Class: Pyrimidine metabolism. Proteins placed by automatic annotation (unreviewed entries).

Member: thymidylate synthase (EC 2.1.1.45). Genes: thyA (GND95_09620, A0A7C8LJ09)
  dUMP + (6R)-5,10-methylene-5,6,7,8-tetrahydrofolate = 7,8-dihydrofolate + dTMP [RHEA:12104]
